Organism: Streptomyces puniciscabiei. Proteins placed by automatic annotation (unreviewed entries).

Sub-pathway: L-seryl-tRNA(Sec) from L-serine and tRNA(Sec)
Step 1 of 1: serine--tRNA ligase (EC 6.1.1.11). Genes: serS (FB563_2900, A0A542UFR3)
  tRNA(Sec) + L-serine + ATP = L-seryl-tRNA(Sec) + AMP + diphosphate + H(+) [RHEA:42580]
  tRNA(Ser) + L-serine + ATP = L-seryl-tRNA(Ser) + AMP + diphosphate + H(+) [RHEA:12292]

Sub-pathway: selenocysteinyl-tRNA(Sec) from L-seryl-tRNA(Sec) (bacterial route)
Step 1 of 1: L-seryl-tRNA(Sec) selenium transferase (EC 2.9.1.1). Genes: selA (FB563_6803, A0A542TIK3)
  L-seryl-tRNA(Sec) + selenophosphate + H(+) = L-selenocysteinyl-tRNA(Sec) + phosphate [RHEA:22728]

Pathway: selenocysteinyl-tRNA(Sec) biosynthesis (aminoacyl-trna biosynthesis) in Streptomyces puniciscabiei.
